CTP biosynthesis via salvage pathway in Alkalicoccobacillus porphyridii

Class: Pyrimidine metabolism. Proteins placed by automatic annotation (unreviewed entries).

Sub-pathway: CTP from cytidine
Step 1 of 3: uridine/cytidine kinase (EC 2.7.1.48). Genes: udk (FN960_14300, A0A553ZW05)
  cytidine + ATP = CMP + ADP + H(+) [RHEA:24674]
  uridine + ATP = UMP + ADP + H(+) [RHEA:16825]
